Organism: Allobrachymonas denitrificans DSM 15123. Proteins placed by automatic annotation (unreviewed entries).

Sub-pathway: 1,4-dihydroxy-2-naphthoate from chorismate
Step 6 of 7: 1,4-dihydroxy-2-naphthoyl-CoA synthase (EC 4.1.3.36). Genes: menB (SAMN02745977_00541, A0A1H8E2W2)
  2-succinylbenzoyl-CoA + H(+) = 1,4-dihydroxy-2-naphthoyl-CoA + H2O [RHEA:26562]

Pathway: 1,4-dihydroxy-2-naphthoate biosynthesis (quinol/quinone metabolism) in Allobrachymonas denitrificans DSM 15123.
